One subsystem of AGORA2 Parabacteroides distasonis ERR1022281, a genome-scale metabolic model of Parabacteroides distasonis ERR1022281, version 2.01: 12 reactions and 20 genes.
Reactions are grouped by the subsystem they have in other AGORA2 strains.

- 2 ATP + L-glutamine + Water + Bicarbonate => 2 ADP + Carbamoyl phosphate + L-glutamate + 2 proton + hydrogenphosphate in the cytoplasm. Carbamoyl-Phosphate Synthase (Glutamine-Hydrolysing) (EC 6.3.5.5), encoded by ERR1022281.contigs.RAST.CDS.181 and (ERR1022281.contigs.RAST.CDS.4286 or ERR1022281.contigs.RAST.CDS.3592 or ERR1022281.contigs.RAST.CDS.182).
- L-aspartate + Carbamoyl phosphate => N-Carbamoyl-L-aspartate + proton + hydrogenphosphate in the cytoplasm. aspartate carbamoyltransferase (EC 2.1.3.2), encoded by ERR1022281.contigs.RAST.CDS.1953 or ERR1022281.contigs.RAST.CDS.1954.
- (S)-dihydroorotate + Water <=> N-Carbamoyl-L-aspartate + proton in the cytoplasm. Dihydroorotase (EC 3.5.2.3), encoded by ERR1022281.contigs.RAST.CDS.813.
- ATP + L-glutamine + Water + UTP => ADP + CTP + L-glutamate + 2 proton + hydrogenphosphate in the cytoplasm. CTP Synthase (Glutamine) (EC 6.3.4.2), encoded by ERR1022281.contigs.RAST.CDS.250.
- (S)-dihydroorotate + Ubiquinone-8 => Orotate + Ubiquinol-8 in the cytoplasm. dihydoorotic acid dehydrogenase (quinone8) (EC 1.3.5.2), encoded by (ERR1022281.contigs.RAST.CDS.3449 and ERR1022281.contigs.RAST.CDS.3450) or ERR1022281.contigs.RAST.CDS.1261.
- Orotate + 5-Phospho-alpha-D-ribose 1-diphosphate => Orotidine 5-phosphate + Diphosphate in the cytoplasm. Orotidine-5-phosphate pyrophosphate phosphoribosyltransferase (EC 2.4.2.10), encoded by ERR1022281.contigs.RAST.CDS.2178.
- proton + Orotidine 5-phosphate => Carbon dioxide + UMP in the cytoplasm. Orotidine-5-Phosphate Decarboxylase (EC 4.1.1.23), encoded by ERR1022281.contigs.RAST.CDS.297.
- (S)-dihydroorotate + Menaquinone 8 => Menaquinol 8 + Orotate in the cytoplasm. dihydroorotic acid (menaquinone-8) (EC 1.3.5.2), encoded by (ERR1022281.contigs.RAST.CDS.3449 and ERR1022281.contigs.RAST.CDS.3450) or ERR1022281.contigs.RAST.CDS.1261.
- ATP + Uridine => ADP + proton + UMP in the cytoplasm. Uridine Kinase (ATP:Uridine) (EC 2.7.1.213, 2.7.1.48), encoded by ERR1022281.contigs.RAST.CDS.1980 or ERR1022281.contigs.RAST.CDS.1768.
- GTP + Uridine => GDP + proton + UMP in the cytoplasm. uridine kinase (GTP:Uridine) (EC 2.7.1.48), encoded by ERR1022281.contigs.RAST.CDS.1768 or ERR1022281.contigs.RAST.CDS.1980.
- ITP(3-) + Uridine => proton + IDP(3-) + UMP in the cytoplasm. uridine kinase (ITP:Uridine) (EC 2.7.1.48), encoded by ERR1022281.contigs.RAST.CDS.1980 or ERR1022281.contigs.RAST.CDS.1768.
- alpha-D-Ribose 5-phosphate + uracil <=> Water + Pseudouridine 5-phosphate in the cytoplasm. yUMP synthetase (EC 4.2.1.70), encoded by (ERR1022281.contigs.RAST.CDS.3864 and ERR1022281.contigs.RAST.CDS.1527) or (ERR1022281.contigs.RAST.CDS.2666 and unknown gene and ERR1022281.contigs.RAST.CDS.2207 and unknown gene and ERR1022281.contigs.RAST.CDS.1087 and unknown gene).

Genes: ERR1022281.contigs.RAST.CDS.1953, ERR1022281.contigs.RAST.CDS.1954, ERR1022281.contigs.RAST.CDS.181, ERR1022281.contigs.RAST.CDS.4286, ERR1022281.contigs.RAST.CDS.3592, ERR1022281.contigs.RAST.CDS.182, ERR1022281.contigs.RAST.CDS.250, ERR1022281.contigs.RAST.CDS.3449, ERR1022281.contigs.RAST.CDS.3450, ERR1022281.contigs.RAST.CDS.1261, ERR1022281.contigs.RAST.CDS.813, ERR1022281.contigs.RAST.CDS.297, ERR1022281.contigs.RAST.CDS.2178, ERR1022281.contigs.RAST.CDS.1980, ERR1022281.contigs.RAST.CDS.1768, ERR1022281.contigs.RAST.CDS.3864, ERR1022281.contigs.RAST.CDS.1527, ERR1022281.contigs.RAST.CDS.2666, ERR1022281.contigs.RAST.CDS.2207, ERR1022281.contigs.RAST.CDS.1087

Subsystem: Pyrimidine synthesis